RNA polymerase - Eggerthella sp. YY7918
KEGG pathway eyy03020
Organism: Eggerthella sp. YY7918 (Prokaryotes > Bacteria > Actinomycetota > Eggerthella)
Projected from a reference pathway through KEGG orthologs, so not all of it need apply to this organism.
Class: Genetic Information Processing > Transcription

Genes:
  RpoB (EGYY_07360): DNA-directed RNA polymerase beta subunit [K03043; EC 2.7.7.6]
  RpoC (EGYY_07370): DNA-directed RNA polymerase beta' subunit [K03046; EC 2.7.7.6]
  EGYY_26190: hypothetical protein [K03040; EC 2.7.7.6]
  RpoZ (EGYY_14510): DNA-directed RNA polymerase subunit K/omega [K03060; EC 2.7.7.6]
